Selenocysteinyl-tRNA(Sec) biosynthesis in Bacillus methanolicus PB1

Class: Aminoacyl-tRNA biosynthesis. Proteins placed by automatic annotation (unreviewed entries).

Sub-pathway: L-seryl-tRNA(Sec) from L-serine and tRNA(Sec)
Step 1 of 1: serine--tRNA ligase (EC 6.1.1.11). Genes: serS (PB1_07222, I3E0W1)
  tRNA(Ser) + L-serine + ATP = L-seryl-tRNA(Ser) + AMP + diphosphate + H(+) [RHEA:12292]
  tRNA(Sec) + L-serine + ATP = L-seryl-tRNA(Sec) + AMP + diphosphate + H(+) [RHEA:42580]

Sub-pathway: selenocysteinyl-tRNA(Sec) from L-seryl-tRNA(Sec) (bacterial route)
Step 1 of 1: L-seryl-tRNA(Sec) selenium transferase (EC 2.9.1.1). Genes: selA (PB1_00080, I3E476)
  L-seryl-tRNA(Sec) + selenophosphate + H(+) = L-selenocysteinyl-tRNA(Sec) + phosphate [RHEA:22728]
